Phospholipid metabolism in Mumia flava

Class: Lipid metabolism. Proteins placed by automatic annotation (unreviewed entries).

Other members. Genes: CLV56_2892 (A0A0B2B8Y8), CLV56_0440 (A0A0B2BGR7)
